Fatty acid biosynthesis in Vibrio genomosp. F6 str. FF-238

Class: Lipid metabolism. Proteins placed by automatic annotation (unreviewed entries).

Member: enoyl-[acyl-carrier-protein] reductase (NADH) (EC 1.3.1.9); trans-2-enoyl-CoA reductase (NAD(+)) (EC 1.3.1.44). Genes: fabV (A130_08145, A0A1E5CMZ0), fabV (A130_06050, A0A1E5CWK1)
  a 2,3-saturated acyl-[ACP] + NAD(+) = a (2E)-enoyl-[ACP] + NADH + H(+) [RHEA:10240]
  a 2,3-saturated acyl-CoA + NAD(+) = a (2E)-enoyl-CoA + NADH + H(+) [RHEA:18177]
Member: beta-ketoacyl-[acyl-carrier-protein] synthase III (EC 2.3.1.180). Genes: fabH (A130_07340, A0A1E5CS56), fabH (A130_04590, A0A1E5D272)
  malonyl-[ACP] + acetyl-CoA + H(+) = 3-oxobutanoyl-[ACP] + CO2 + CoA [RHEA:12080]
Member: 3-hydroxyacyl-[acyl-carrier-protein] dehydratase (EC 4.2.1.59); trans-2-decenoyl-[acyl-carrier-protein] isomerase (EC 5.3.3.14). Genes: fabA (A130_02280, A0A1E5D756)
  a (3R)-hydroxyacyl-[ACP] = a (2E)-enoyl-[ACP] + H2O [RHEA:13097]
  (3R)-hydroxydecanoyl-[ACP] = (2E)-decenoyl-[ACP] + H2O [RHEA:41860]
  (2E)-decenoyl-[ACP] = (3Z)-decenoyl-[ACP] [RHEA:23568]
Member: 3-oxoacyl-[acyl-carrier-protein] reductase (EC 1.1.1.100). Genes: fabG (A130_04600, A0A1E5D154)
  a (3R)-hydroxyacyl-[ACP] + NADP(+) = a 3-oxoacyl-[ACP] + NADPH + H(+) [RHEA:17397]
Member: beta-ketoacyl-[acyl-carrier-protein] synthase I (EC 2.3.1.41). Genes: A130_04025 (A0A1E5D1Q2)
  a fatty acyl-[ACP] + malonyl-[ACP] + H(+) = a 3-oxoacyl-[ACP] + holo-[ACP] + CO2 [RHEA:22836]
  (3Z)-decenoyl-[ACP] + malonyl-[ACP] + H(+) = 3-oxo-(5Z)-dodecenoyl-[ACP] + holo-[ACP] + CO2 [RHEA:54940]
Member: beta-ketoacyl-[acyl-carrier-protein] synthase I (EC 2.3.1.41); beta-ketoacyl-[acyl-carrier-protein] synthase II (EC 2.3.1.179). Genes: A130_10850 (A0A1E5D8K4)
  a fatty acyl-[ACP] + malonyl-[ACP] + H(+) = a 3-oxoacyl-[ACP] + holo-[ACP] + CO2 [RHEA:22836]
  (9Z)-hexadecenoyl-[ACP] + malonyl-[ACP] + H(+) = 3-oxo-(11Z)-octadecenoyl-[ACP] + holo-[ACP] + CO2 [RHEA:55040]
Other members. Genes: acpP (A130_04605, A0A1E5D180), A130_12165 (A0A1E5D6E1), A130_11625 (A0A1E5D6Y2)
